Polyketide sugar unit biosynthesis - Thermodesulfobium narugense
KEGG pathway tnr00523
Organism: Thermodesulfobium narugense (Prokaryotes > Bacteria > Thermodesulfobiota > Thermodesulfobium)
Genes are placed on KEGG's reference pathway by orthology. The organism may not use every step.
Only part of this genome's gene assignments is listed here.
Class: Metabolism > Metabolism of terpenoids and polyketides

dTDP-L-Rha biosynthesis, Glc-1P => dTDP-L-Rha (module M00793, complete in this genome):
Step 1: D-Glucose 1-phosphate => dTDP-glucose. dTTP + D-Glucose 1-phosphate <=> Diphosphate + dTDP-glucose (R02328, EC 2.7.7.24). Catalysed by glucose-1-phosphate thymidylyltransferase: Thena_0053.
Step 2: dTDP-glucose => dTDP-4-oxo-6-deoxy-D-glucose. dTDP-glucose <=> dTDP-4-oxo-6-deoxy-D-glucose + H2O (R06513, EC 4.2.1.46). Catalysed by dTDP-glucose 4,6-dehydratase: Thena_0775.
Step 3: dTDP-4-oxo-6-deoxy-D-glucose <=> dTDP-4-dehydro-beta-L-rhamnose (R06514, EC 5.1.3.13). Catalysed by dTDP-4-dehydrorhamnose 3,5-epimerase: Thena_0395, Thena_1187.
Step 4: dTDP-4-dehydro-beta-L-rhamnose => dTDP-L-rhamnose. dTDP-L-rhamnose + NADP+ <=> dTDP-4-dehydro-beta-L-rhamnose + NADPH + H+ (R02777, EC 1.1.1.133). Catalysed by dTDP-4-dehydrorhamnose reductase: Thena_0054.

Modules complete in this genome:
  dTDP-L-Rha biosynthesis, Glc-1P => dTDP-L-Rha (M00793)
